cd69
Organism: Xenopus tropicalis

Ligands in cell-cell communication lists:
1. lgals1: listed by ConnectomeDB2025; inferred from the human pair; PMID 24752896
2. myl12b: listed by ConnectomeDB2025; inferred from the human pair; PMID 28783682
3. myl9: listed by ConnectomeDB2025; inferred from the human pair; PMID 28783682
4. s100a11: listed by ConnectomeDB2025; inferred from the human pair; PMID 26296369
5. s100p: listed by ConnectomeDB2025; inferred from the human pair; PMID 26296369